Pathway: Oxidative phosphorylation - Streptomyces citrinus
KEGG pathway scit00190
Organism: Streptomyces citrinus (Prokaryotes > Bacteria > Actinomycetota > Streptomyces)
Genes are placed on KEGG's reference pathway by orthology. The organism may not use every step.
Only part of this genome's gene assignments is listed here.
Class: Metabolism > Energy metabolism

[Reactions]
* Succinate + Quinone => Fumarate + Hydroquinone. Quinone + Succinate <=> Hydroquinone + Fumarate (R02164, EC 1.3.5.1). Catalysed by succinate dehydrogenase flavoprotein subunit: V2W30_25695.
* Ubiquinone + NADH + H+ => Ubiquinol + NAD+. Ubiquinone + NADH + H+ + 4 H+ <=> Ubiquinol + NAD+ + 4 H+ (R11945, EC 7.1.1.2). Catalysed by NADH-quinone oxidoreductase subunit A: V2W30_16860; NADH-quinone oxidoreductase subunit E: nuoE (V2W30_16840); NADH-quinone oxidoreductase subunit F: nuoF (V2W30_16835); NADH-quinone oxidoreductase subunit K: nuoK (V2W30_16640), nuoK (V2W30_16810); NADH-quinone oxidoreductase subunit N: V2W30_16625.

[Other genes on the map]
* cydB (V2W30_19785): cytochrome bd ubiquinol oxidase subunit II [K00426; EC 7.1.1.7]
* atpB (V2W30_27170): F-type H+-transporting ATPase subunit a [K02108]
* atpE (V2W30_27175): F-type H+-transporting ATPase subunit c [K02110]
* atpA (V2W30_27190): F-type H+/Na+-transporting ATPase subunit alpha [K02111; EC 7.1.2.2, 7.2.2.1]
* atpD (V2W30_27200): F-type H+/Na+-transporting ATPase subunit beta [K02112; EC 7.1.2.2, 7.2.2.1]
* V2W30_27185: F0F1 ATP synthase subunit delta [K02113]
* ctaD (V2W30_08510): cytochrome c oxidase subunit I [K02274; EC 7.1.1.9]
* ctaD (V2W30_11085): cytochrome c oxidase subunit I [K02274; EC 7.1.1.9]
* coxB (V2W30_11090): cytochrome c oxidase subunit II [K02275; EC 7.1.1.9]
* V2W30_11050: cytochrome bc complex cytochrome b subunit [K03891; EC 7.1.1.8]
* ppk2 (V2W30_01140): polyphosphate kinase [K22468; EC 2.7.4.34]

[Modules complete in this genome]
* NADH:quinone oxidoreductase, prokaryotes (M00144)
* Succinate dehydrogenase, prokaryotes (M00149)
* Cytochrome bc1 complex respiratory unit (M00151)
* Cytochrome c oxidase, prokaryotes (M00155)
* F-type ATPase, prokaryotes and chloroplasts (M00157)
